Alpha-ribazole biosynthesis in Mycobacterium europaeum

Class: Nucleoside biosynthesis. Proteins placed by automatic annotation (unreviewed entries).

Sub-pathway: alpha-ribazole from 5,6-dimethylbenzimidazole
Step 1 of 2: nicotinate-nucleotide--dimethylbenzimidazole phosphoribosyltransferase (EC 2.4.2.21). Genes: cobT (BN000_03841, A0A0U1DIV1)
  5,6-dimethylbenzimidazole + nicotinate beta-D-ribonucleotide = alpha-ribazole 5'-phosphate + nicotinate + H(+) [RHEA:11196]
